Organism: Bacterioplanes sanyensis NV9, genome GCF_002237535.1 (Gammaproteobacteria); 9 of 18 orthologous groups of one pathway present.

- GlpA, Glycerol-3-phosphate dehydrogenase (COG0578; EC 1.1.5.3): CHH28_RS15690 (WP_094061201.1, 534 aa)
  a quinone + sn-glycerol 3-phosphate = dihydroxyacetone phosphate + a quinol
- GpsA, Glycerol-3-phosphate dehydrogenase (COG0240; EC 1.1.1.94): CHH28_RS14125 (WP_094060915.1, 341 aa)
  (1) sn-glycerol 3-phosphate + NAD(+) = dihydroxyacetone phosphate + NADH + H(+). (2) sn-glycerol 3-phosphate + NADP(+) = dihydroxyacetone phosphate + NADPH + H(+)
- Dxr, 1-deoxy-D-xylulose 5-phosphate reductoisomerase (COG0743; EC 1.1.1.267): CHH28_RS11475 (WP_094060438.1, 402 aa)
  2-C-methyl-D-erythritol 4-phosphate + NADP(+) = 1-deoxy-D-xylulose 5-phosphate + NADPH + H(+)
- IspA, Geranylgeranyl pyrophosphate synthase (COG0142; EC 2.5.1.10): CHH28_RS06865 (WP_233243782.1, 292 aa), CHH28_RS09520 (WP_094060092.1, 322 aa)
  isopentenyl diphosphate + (2E)-geranyl diphosphate = (2E,6E)-farnesyl diphosphate + diphosphate
- IspD, 2-C-methyl-D-erythritol 4-phosphate cytidylyltransferase (COG1211; EC 2.7.7.60): CHH28_RS08740 (WP_094059950.1, 233 aa)
  2-C-methyl-D-erythritol 4-phosphate + CTP + H(+) = 4-CDP-2-C-methyl-D-erythritol + diphosphate
- IspE, 4-diphosphocytidyl-2-C-methyl-D-erythritol 2-phosphate synthase (COG1947; EC 2.7.1.148): CHH28_RS00175 (WP_094058413.1, 283 aa)
  4-CDP-2-C-methyl-D-erythritol + ATP = 4-CDP-2-C-methyl-D-erythritol 2-phosphate + ADP + H(+)
- IspF, 2-C-methyl-D-erythritol 2,4-cyclodiphosphate synthase (COG0245; EC 4.6.1.12): CHH28_RS08745 (WP_094059951.1, 156 aa)
  4-CDP-2-C-methyl-D-erythritol 2-phosphate = 2-C-methyl-D-erythritol 2,4-cyclic diphosphate + CMP
- IspG, 4-hydroxy-3-methylbut-2-enyl diphosphate synthase IspG/GcpE (COG0821; EC 1.17.7.1;EC 1.17.7.3): CHH28_RS11295 (WP_094060406.1, 370 aa)
  (2E)-4-hydroxy-3-methylbut-2-enyl diphosphate + 2 oxidized [2Fe-2S]-[ferredoxin] + H2O = 2-C-methyl-D-erythritol 2,4-cyclic diphosphate + 2 reduced [2Fe-2S]-[ferredoxin] + H(+); (2E)-4-hydroxy-3-methylbut-2-enyl diphosphate + oxidized [flavodoxin] + H2O + 2 H(+) = 2-C-methyl-D-erythritol 2,4-cyclic diphosphate + reduced [flavodoxin]
- IspH, 4-Hydroxy-3-methylbut-2-enyl diphosphate reductase IspH (COG0761; EC 1.17.7.4): CHH28_RS09580 (WP_094060103.1, 314 aa)
  (1) isopentenyl diphosphate + 2 oxidized [2Fe-2S]-[ferredoxin] + H2O = (2E)-4-hydroxy-3-methylbut-2-enyl diphosphate + 2 reduced [2Fe-2S]-[ferredoxin] + 2 H(+). (2) dimethylallyl diphosphate + 2 oxidized [2Fe-2S]-[ferredoxin] + H2O = (2E)-4-hydroxy-3-methylbut-2-enyl diphosphate + 2 reduced [2Fe-2S]-[ferredoxin] + 2 H(+)
Not found in this genome: DAK1 (COG2376), GldA (COG0371), PksG (COG3425), HMG1 (COG1257), ERG12 (COG1577), ERG8 (COG3890), MVD1 (COG3407), Idi (COG1443), LldD (COG1304)

Pathway or system: Isoprenoid biosynthesis.
